Organism: Extibacter muris. Proteins placed by automatic annotation (unreviewed entries).

Sub-pathway: (S)-lactate from pyruvate
Step 1 of 1: L-lactate dehydrogenase (EC 1.1.1.27). Genes: ldh (E1963_16945, A0A4R4FAX0)
  (S)-lactate + NAD(+) = pyruvate + NADH + H(+) [RHEA:23444]

Pathway: pyruvate fermentation to lactate (fermentation) in Extibacter muris.
